A KEGG organism pathway
Organism: Emticicia oligotrophica (Prokaryotes > Bacteria > Bacteroidota > Emticicia)
Projected from a reference pathway through KEGG orthologs, so not all of it need apply to this organism.
Only part of this genome's gene assignments is listed here.

[Interactions and regulation (reference wiring, genes placed by orthology)]
* Emtol_1902 [oxa]/Emtol_2018 [oxa] inhibits beta-Lactam antibiotics.
* beta-Lactam antibiotics inhibits Emtol_2691 [mrcA]/Emtol_3227 [mrcA], Emtol_2884 [mrdA], Emtol_1671 [ftsI] and the complex of Emtol_2849 [acrB] + Emtol_0242 [tolC]/Emtol_2467 [oprM]/Emtol_3783 [oprM].
* beta-Lactam antibiotics activates Emtol_2757 [blaR1].
* Emtol_0442 [penP]/Emtol_0833 [penP]/Emtol_3080 [penP] inhibits beta-Lactam antibiotics.
* Emtol_1083 [bla2] inhibits beta-Lactam antibiotics.

[Genes]
* Emtol_1374: beta-lactamase [K01207; EC 3.2.1.52]
* Emtol_1561: glycoside hydrolase family 3 domain protein [K01207; EC 3.2.1.52]
* Emtol_2757: peptidase M56 BlaR1 [K02172]
* Emtol_1671: penicillin-binding protein transpeptidase [K03587; EC 3.4.16.4]
* Emtol_2691: glycosyl transferase family 51 [K05366; EC 2.4.99.28, 3.4.16.4]
* Emtol_3227: glycosyl transferase family 51 [K05366; EC 2.4.99.28, 3.4.16.4]
* Emtol_2884: penicillin-binding protein 2 [K05515; EC 3.4.16.4]
* Emtol_0242: outer membrane efflux protein [K12340]
* Emtol_0442: beta-lactamase [K17836; EC 3.5.2.6]
* Emtol_0833: beta-lactamase [K17836; EC 3.5.2.6]
* Emtol_3080: beta-lactamase [K17836; EC 3.5.2.6]
* Emtol_1083: beta-lactamase [K17837; EC 3.5.2.6]
* Emtol_1902: penicillin-binding protein transpeptidase [K17838; EC 3.5.2.6]
* Emtol_2018: penicillin-binding protein transpeptidase [K17838; EC 3.5.2.6]
* Emtol_2849: acriflavin resistance protein [K18138]
* Emtol_2467: RND efflux system, outer membrane lipoprotein, NodT family [K18139]
* Emtol_3783: RND efflux system, outer membrane lipoprotein, NodT family [K18139]

This pathway is beta-Lactam resistance - Emticicia oligotrophica.
KEGG pathway eol01501
Class: Human Diseases > Drug resistance: antimicrobial
